Organism: Sus scrofa

Inferred computationally, by protein orthology, from the curated human pathway; names of forms and residue numbers follow that pathway's proteins.

Steps in order:

Step 1: RPA binds to the Flap
Processive complex:Okazaki fragment:Flap + RPA heterotrimer -> Processive complex:Okazaki fragment:Flap:RPA heterotrimer
Location: nucleoplasm
Where:
  Processive complex:Okazaki fragment:Flap = complex of Processive complex:Okazaki fragment complex, Flap
  Processive complex:Okazaki fragment complex = complex of Okazaki fragment, Processive complex
  Processive complex = complex of DNA Polymerase delta tetramer, RNA primer-DNA primer:origin duplex:PCNA
  DNA Polymerase delta tetramer = complex of POLD2, POLD3, POLD4, POLD1
  RNA primer-DNA primer:origin duplex:PCNA = complex of RNA primer-DNA primer:origin duplex, PCNA homotrimer
  RNA primer-DNA primer:origin duplex = complex of RNA primer:origin duplex:DNA polymerase alpha:primase complex, DNA primer
  RNA primer:origin duplex:DNA polymerase alpha:primase complex = complex of origin of replication, DNA polymerase alpha:primase, RNA primer
  DNA polymerase alpha:primase = complex of POLA1, POLA2, PRIM1:PRIM2
  PRIM1:PRIM2 = complex of PRIM2, PRIM1
  PCNA homotrimer = complex of 3 PCNA
  RPA heterotrimer = complex of RPA2, RPA1, RPA3
  Processive complex:Okazaki fragment:Flap:RPA heterotrimer = complex of Processive complex:Okazaki fragment:Flap, RPA heterotrimer
PMID: 11473323
Follows, from another pathway: Formation of the Flap Intermediate
Next: step 2

Step 2: Recruitment of Dna2 endonuclease
Processive complex:Okazaki fragment:Flap:RPA heterotrimer + DNA2 -> Processive complex:Okazaki fragment:Flap:RPA heterotrimer:dna2
Location: nucleoplasm
Where:
  Processive complex:Okazaki fragment:Flap:RPA heterotrimer:dna2 = complex of Processive complex:Okazaki fragment:Flap:RPA heterotrimer, DNA2
PMID: 11473323
Next: step 3

Step 3: Removal of RNA primer and dissociation of RPA and Dna2
Processive complex:Okazaki fragment:Flap:RPA heterotrimer:dna2 -> GMP + CMP + AMP + RPA heterotrimer + DNA2 + UMP + Processive complex:Okazaki fragments:Remaining Flap
Location: nucleoplasm
Where:
  GMP = guanosine 5'-monophosphate(2-)
  CMP = cytidine 5'-monophosphate(2-)
  UMP = uridine 5'-monophosphate(2-)
  Processive complex:Okazaki fragments:Remaining Flap = complex of Okazaki fragment, Processive complex, Remaining Flap
PMID: 11473323, 10748138
Next: step 4

Step 4: Removal of remaining Flap
Processive complex:Okazaki fragments:Remaining Flap -> Processive complex:nicked DNA from adjacent Okazaki fragments
Location: nucleoplasm
Enzyme or catalyst: FEN1, 5'-flap endonuclease activity
Where:
  Processive complex:nicked DNA from adjacent Okazaki fragments = complex of Processive complex, Okazaki fragment minus Flap
PMID: 11825897, 10409700, 8824221, 7876218, 10806216, 8131753, 9080773
Leads on, in another pathway, to: Joining of adjacent Okazaki fragments

Genes (14): DNA2, FEN1, PCNA, POLA1, POLA2, POLD1, POLD2, POLD3, POLD4, PRIM1, PRIM2, RPA1, RPA2, RPA3

Name of the pathway: Removal of the Flap Intermediate
Reactome R-SSC-69166

Parent pathway: Processive synthesis on the lagging strand

PMID: 7926735, 7644470, 8131753, 1671046